Organism: Enterococcus phoeniculicola ATCC BAA-412. Proteins placed by automatic annotation (unreviewed entries).

Member: ribonucleoside-diphosphate reductase (EC 1.17.4.1). Genes: UC3_02915 (R3W4L5), UC3_02914 (R3W4V2)
  a 2'-deoxyribonucleoside 5'-diphosphate + [thioredoxin]-disulfide + H2O = a ribonucleoside 5'-diphosphate + [thioredoxin]-dithiol [RHEA:23252]

Pathway: DNA replication (genetic information processing) in Enterococcus phoeniculicola ATCC BAA-412.
